Pyruvate metabolism in Corynebacterium testudinoris DSM 44614
Subsystem of EMBL GEMs Corynebacterium testudinoris DSM 44614, a genome-scale metabolic model of Corynebacterium testudinoris DSM 44614. It holds 9 reactions and 11 genes.
The model file names no subsystems; reactions are grouped by the subsystem or pathway that their identifiers have in BiGG, VMH, KEGG or MetaCyc, so a group may be only a fragment of its pathway.

1. Acetate kinase, EC 2.7.2.15
   Acetate + ATP ⇌ Acetyl phosphate + ADP  (cytosol)
   Genes: WP_047253894.1 or WP_047254445.1

2. Phosphotransacetylase, EC 2.3.1.8
   Acetyl-CoA + Phosphate ⇌ Acetyl phosphate + CoA  (cytosol)
   Genes: WP_047253895.1

3. Aldose reductase (acetol)
   Acetol + H+ + NADPH → (S)-Propane-1,2-diol + NADP+  (cytosol)

4. (S)-Malate:(acceptor) oxidoreductase, EC 1.1.5.4
   FAD + L-Malate → FADH2 + Oxaloacetate  (cytosol)
   Genes: WP_047253314.1

5. Pyruvate formate lyase, EC 2.3.1.54
   CoA + Pyruvate → Acetyl-CoA + Formate  (cytosol)
   Genes: WP_047253046.1 or (WP_047253044.1 and WP_047253046.1)

6. Succinyl-CoA:acetate CoA transferase, EC 2.8.3.18
   Acetate + Succinyl-CoA ⇌ Acetyl-CoA + Succinate  (cytosol)
   Genes: WP_047253762.1

7. Pyruvate decarboxylase, EC 4.1.1.1
   H+ + Pyruvate → Acetaldehyde + CO2  (cytosol)
   Genes: WP_047252135.1 or WP_083985727.1

8. Alcohol dehydrogenase  reverse rxn  acetaldehyde   ethanol, EC 1.1.1.71
   Acetaldehyde + H+ + NADH → Ethanol + NAD+  (cytosol)
   Genes: WP_047252370.1 or WP_047253911.1

9. Alcohol dehydrogenase (ethanol), EC 1.1.1.71
   Ethanol + NAD+ ⇌ Acetaldehyde + H+ + NADH  (cytosol)
   Genes: WP_047252370.1 or WP_047253911.1

Genes: WP_047253894.1, WP_047254445.1, WP_047252370.1, WP_047253911.1, WP_047253314.1, WP_047253046.1, WP_047253044.1, WP_047253895.1, WP_047252135.1, WP_083985727.1, WP_047253762.1